Purine nucleoside salvage in Streptosporangium album

Class: Purine metabolism. Proteins placed by automatic annotation (unreviewed entries).

Member: purine-nucleoside phosphorylase (EC 2.4.2.1). Genes: FHR32_002013 (A0A7W7W894)
  a purine D-ribonucleoside + phosphate = a purine nucleobase + alpha-D-ribose 1-phosphate [RHEA:19805]
Member: purine-nucleoside phosphorylase (EC 2.4.2.1). Genes: FHR32_004068 (A0A7W7WAC1)
  a purine 2'-deoxy-D-ribonucleoside + phosphate = a purine nucleobase + 2-deoxy-alpha-D-ribose 1-phosphate [RHEA:36431]
